One subsystem of EMBL GEMs Alteromonas confluentis KCTC 42603, a genome-scale metabolic model of Alteromonas confluentis KCTC 42603: 31 reactions and 31 genes.
The model file names no subsystems; reactions are grouped by the subsystem or pathway that their identifiers have in BiGG, VMH, KEGG or MetaCyc, so a group may be only a fragment of its pathway.

1. Acetylornithine deacetylase, EC 3.5.1.16
   N2-Acetyl-L-ornithine + H2O => Acetate + Ornithine  (cytosol)

2. Ornithine carbamoyltransferase, EC 2.1.3.3
   Carbamoyl phosphate + Ornithine <=> L-Citrulline + H+ + Phosphate  (cytosol)
   Genes: WP_070126532.1

3. Argininosuccinate synthase, EC 6.3.4.5
   L-Aspartate + ATP + L-Citrulline => AMP + N(omega)-(L-Arginino)succinate + H+ + Diphosphate  (cytosol)
   Genes: WP_070126530.1 or WP_070126531.1

4. Argininosuccinate lyase, EC 4.3.2.1
   N(omega)-(L-Arginino)succinate <=> L-Arginine + Fumarate  (cytosol)
   Genes: WP_070126530.1

5. Arginine decarboxylase, EC 4.1.1.19
   L-Arginine + H+ => Agmatine + CO2  (cytosol)
   Genes: WP_070123467.1 or WP_070126577.1

6. Agmatinase, EC 3.5.3.11
   Agmatine + H2O => Putrescine + Urea  (cytosol)
   Genes: WP_070126011.1 or WP_083273074.1

7. Putrescine Transaminase, EC 2.6.1.82
   2-Oxoglutarate + Putrescine => 4-Aminobutanal + L-Glutamate  (cytosol)

8. Aminobutyraldehyde dehydrogenase, EC 1.2.1.3
   4-Aminobutanal + H2O + NAD+ => 4-Aminobutanoate + 2 H+ + NADH  (cytosol)
   Genes: WP_070126581.1

9. 4-aminobutyrate transaminase, EC 2.6.1.19
   4-Aminobutanoate + 2-Oxoglutarate => L-Glutamate + Succinic semialdehyde  (cytosol)
   Genes: WP_070127330.1

10. N-acetylglutamate synthase, EC 2.3.1.1
   Acetyl-CoA + L-Glutamate => N-Acetyl-L-glutamate + CoA + H+  (cytosol)
   Genes: WP_070126529.1

11. Acetylglutamate kinase, EC 2.7.2.8
   N-Acetyl-L-glutamate + ATP => N-Acetyl-L-glutamyl 5-phosphate + ADP  (cytosol)
   Genes: WP_070126533.1

12. N-acetyl-g-glutamyl-phosphate reductase, EC 1.2.1.38
   N-Acetyl-L-glutamate 5-semialdehyde + NADP+ + Phosphate <=> N-Acetyl-L-glutamyl 5-phosphate + H+ + NADPH  (cytosol)
   Genes: WP_070126534.1

13. Acetylornithine transaminase, EC 2.6.1.11
   N2-Acetyl-L-ornithine + 2-Oxoglutarate <=> N-Acetyl-L-glutamate 5-semialdehyde + L-Glutamate  (cytosol)
   Genes: WP_070126507.1

14. Glutamate 5-kinase, EC 2.7.2.11
   ATP + L-Glutamate => ADP + L-Glutamate 5-phosphate  (cytosol)
   Genes: WP_070124392.1

15. Glutamate-5-semialdehyde dehydrogenase, EC 1.2.1.41
   L-Glutamate 5-phosphate + H+ + NADPH => L-Glutamate 5-semialdehyde + NADP+ + Phosphate  (cytosol)
   Genes: WP_070124110.1

16. L-glutamate 5-semialdehyde dehydratase (spontaneous)
   L-Glutamate 5-semialdehyde => 1-Pyrroline-5-carboxylate + H+ + H2O  (cytosol)
   Genes: none (spontaneous)

17. 1-pyrroline-5-carboxylate dehydrogenase, EC 1.5.1.12
   1-Pyrroline-5-carboxylate + 2 H2O + NAD+ => L-Glutamate + H+ + NADH  (cytosol)
   Genes: WP_070125540.1

18. Pyrroline-5-carboxylate reductase, EC 1.5.1.2
   1-Pyrroline-5-carboxylate + 2 H+ + NADPH => NADP+ + L-Proline  (cytosol)
   Genes: WP_070124938.1

19. Proline dehydrogenase, EC 1.5.99.8
   FAD + L-Proline => 1-Pyrroline-5-carboxylate + FADH2 + H+  (cytosol)
   Genes: WP_070125540.1

20. Succinate-semialdehyde dehydrogenase (NAD), EC 1.2.1.24
   H2O + NAD+ + Succinic semialdehyde => 2 H+ + NADH + Succinate  (cytosol)
   Genes: WP_070124550.1 or WP_070127329.1

21. Succinate-semialdehyde dehydrogenase (NADP), EC 1.2.1.79
   H2O + NADP+ + Succinic semialdehyde => 2 H+ + NADPH + Succinate  (cytosol)
   Genes: WP_070124550.1 or WP_070127329.1 or WP_070127431.1

22. Arginine succinyltransferase, EC 2.3.1.109
   L-Arginine + Succinyl-CoA => CoA + H+ + N2-Succinyl-L-arginine  (cytosol)
   Genes: WP_070126506.1

23. Succinylarginine dihydrolase, EC 3.5.3.23
   2 H+ + 2 H2O + N2-Succinyl-L-arginine => CO2 + 2 Ammonium + N2-Succinyl-L-ornithine  (cytosol)
   Genes: WP_070123245.1 or WP_070126507.1

24. Succinylornithine transaminase, EC 2.6.1.81
   2-Oxoglutarate + N2-Succinyl-L-ornithine => L-Glutamate + N2-Succinyl-L-glutamate 5-semialdehyde  (cytosol)
   Genes: WP_070126507.1

25. Succinylglutamic semialdehyde dehydrogenase, EC 1.2.1.71
   H2O + NAD+ + N2-Succinyl-L-glutamate 5-semialdehyde => 2 H+ + NADH + N2-Succinyl-L-glutamate  (cytosol)
   Genes: WP_070126505.1

26. Succinylglutamate desuccinylase, EC 3.5.1.96
   H2O + N2-Succinyl-L-glutamate => L-Glutamate + Succinate  (cytosol)
   Genes: WP_070123566.1

27. Ornithine Decarboxylase, EC 4.1.1.17
   H+ + Ornithine => CO2 + Putrescine  (cytosol)
   Genes: WP_070126577.1

28. Aminopeptidase (pro-gly)
   H2O + L-Prolinylglycine => Glycine + L-Proline  (cytosol)
   Genes: WP_070124661.1 or WP_070124737.1 or WP_070126207.1

29. Carbamoyl-phosphate synthase (glutamine-hydrolysing), EC 6.3.5.5
   2 ATP + L-Glutamine + H2O + Bicarbonate => 2 ADP + Carbamoyl phosphate + L-Glutamate + 2 H+ + Phosphate  (cytosol)
   Genes: WP_070123511.1 or WP_070123625.1 or WP_070126482.1 or (WP_070123511.1 and WP_070123625.1)

30. Glutathionylspermidine amidase, EC 3.5.1.-, 3.5.1.78
   Glutathionylspermidine + H2O => Reduced glutathione + Spermidine  (cytosol)
   Genes: WP_070125686.1

31. Glutathionylspermidine synthetase, EC 6.3.1.8, 6.3.1.9
   ATP + Reduced glutathione + Spermidine => ADP + Glutathionylspermidine + H+ + Phosphate  (cytosol)
   Genes: WP_070125686.1

Genes: WP_070127330.1, WP_070126581.1, WP_070126533.1, WP_070126529.1, WP_070126507.1, WP_070126011.1, WP_083273074.1, WP_070126534.1, WP_070124661.1, WP_070124737.1, WP_070126207.1, WP_070123467.1, WP_070126577.1, WP_070126530.1, WP_070126531.1, WP_070126506.1, WP_070123511.1, WP_070123625.1, WP_070126482.1, WP_070124110.1, WP_070124392.1, WP_070125686.1, WP_070126532.1, WP_070125540.1, WP_070124938.1, WP_070123245.1, WP_070123566.1, WP_070126505.1, WP_070124550.1, WP_070127329.1, WP_070127431.1

Subsystem: Arginine and proline metabolism